Redox homeostasis > tocopherol biosynthesis > MPBQ-methyltransferase (VTE3)
Ananas comosus, MapMan bin assignment (PLAZA 5.0)

Identifier: 10.6.4
Parent bin: Redox homeostasis > tocopherol biosynthesis

Genes assigned to this bin (1):
- LOC109714869 (2-methyl-6-phytyl-1,4-hydroquinone methyltransferase 1, chloroplastic)
